Histidine metabolism in unclassified Coprococcus (metagenomic species pangenome msp_0989)
Subsystem of Gut microbiome atlas model msp_0989, a genome-scale metabolic model of unclassified Coprococcus (metagenomic species pangenome msp_0989). It holds 13 reactions.
The model file names no subsystems; reactions are grouped by the subsystem or pathway that their identifiers have in BiGG, VMH, KEGG or MetaCyc, so a group may be only a fragment of its pathway.

1. 1-(5-Phospho-D-ribosyl)-ATP:pyrophosphate phosphoribosyl-transferase (rxn00789), EC 2.4.2.17
   ATP + PRPP → PPi + Phosphoribosyl-ATP  (cytosol)

2. Phosphoribosyl-ATP pyrophosphohydrolase (rxn02834), EC 3.6.1.31
   H2O + Phosphoribosyl-ATP → PPi + Phosphoribosyl-AMP  (cytosol)

3. 1-(5-phospho-D-ribosyl)-AMP 1,6-hydrolase (rxn02835), EC 3.5.4.19
   H2O + Phosphoribosyl-AMP ⇌ phosphoribosylformiminoaicar-phosphate  (cytosol)

4. N-(5'-Phospho-D-ribosylformimino)-5-amino-1- (rxn03175), EC 5.3.1.16
   phosphoribosylformiminoaicar-phosphate ⇌ phosphoribulosylformimino-AICAR-phosphate  (cytosol)

5. Imidazole-glycerol-3-phosphate synthase (rxn03135), EC 2.4.2.-, 4.1.3.-, 4.3.2.10
   L-Glutamine + phosphoribulosylformimino-AICAR-phosphate → L-Glutamate + H+ + D-erythro-imidazol-glycerol-phosphate + AICAR  (cytosol)

6. 5-Formiminotetrahydrofolate:L-glutamate N-formiminotransferase (rxn01641), EC 2.1.2.5
   L-Glutamate + 5-Formiminotetrahydrofolate ⇌ Tetrahydrofolate + N-Formimino-L-glutamate  (cytosol)

7. 5-Amino-2-oxopentanoate:2-oxoglutarate aminotransferase (rxn02320), EC 2.6.1.9
   2-Oxoglutarate + L-histidinol-phosphate ⇌ L-Glutamate + imidazole acetol-phosphate  (cytosol)

8. D-erythro-1-(Imidazol-4-yl)glycerol 3-phosphate hydro-lyase (rxn02473), EC 4.2.1.19
   D-erythro-imidazol-glycerol-phosphate → H2O + imidazole acetol-phosphate  (cytosol)

9. L-Histidine:beta-alanine ligase (AMP-forming) (rxn00864), EC 6.3.2.11
   ATP + beta-Alanine + L-Histidine → PPi + AMP + Carnosine  (cytosol)

10. 4-imidazolone-5-propanoate amidohydrolase (rxn01642), EC 3.5.2.7
   H2O + 4-Imidazolone-5-propanoate → N-Formimino-L-glutamate  (cytosol)

11. 4,5-Dihydro-4-oxo-5-imidazolepropanoate hydro-lyase (rxn02085), EC 4.2.1.49
   4-Imidazolone-5-propanoate → H2O + Urocanate  (cytosol)

12. L-Histidinol-phosphate phosphohydrolase (rxn02160), EC 3.1.3.15
   H2O + L-histidinol-phosphate → Phosphate + H+ + L-Histidinol  (cytosol)

13. N(pai)-Methyl-L-histidine:beta-alanine ligase (AMP-forming) (rxn02352), EC 3.4.13.20, 6.3.2.11
   ATP + beta-Alanine + 1-Methylhistidine → PPi + AMP + Anserine  (cytosol)